A KEGG organism pathway
Organism: Acipenser ruthenus (sterlet) (Eukaryotes > Animals > Fishes > other Actinopterygii)
The steps and any description are KEGG's general ones. This genome's genes are matched to them by orthology.

[Interactions and regulation (reference wiring, genes placed by orthology)]
- 117407773 [TCN1] binds Cyanocobalamin/Methylcobalamin/Cobamide coenzyme.
- 117426104 [MMAB]/117427824 [MMAB] activates Cob(II)alamin by binding.
- Cobamide coenzyme activates mmut.
- Cobamide coenzyme binds 117421423 [MMAA].
- 117421423 [MMAA] binds mmut.
- 117427698 [TCN2] binds Cyanocobalamin/Methylcobalamin/Cobamide coenzyme.
- 117427698 [TCN2] dissociates from Cyanocobalamin/Methylcobalamin/Cobamide coenzyme.
- Hydroxocobalamin/Cyanocobalamin/Methylcobalamin activates mmachc by binding.
- Cob(II)alamin binds mmadhcb/117403152 [MMADHC].
- Cob(II)alamin activates mmadhcb/117403152 [MMADHC] by binding.
- mmadhcb/117403152 [MMADHC] changes state to Cob(II)alamin.
- [Methionine synthase]-cob(II)alamin activates 117400543 [MTRR]/117435804 [MTRR]/117972350 [MTRR] by binding.

[Genes]
- mtr (117411455): LOW QUALITY PROTEIN: methionine synthase [K00548; EC 2.1.1.13]
- 117400543: LOW QUALITY PROTEIN: methionine synthase reductase-like [K00597; EC 1.16.1.8]
- 117435804: methionine synthase reductase-like [K00597; EC 1.16.1.8]
- 117972350: methionine synthase reductase-like [K00597; EC 1.16.1.8]
- 117426104: corrinoid adenosyltransferase-like isoform X1 [K00798; EC 2.5.1.17]
- 117427824: corrinoid adenosyltransferase-like [K00798; EC 2.5.1.17]
- mmut (117411429): methylmalonyl-CoA mutase, mitochondrial [K01847; EC 5.4.99.2]
- 117418797: ATP-binding cassette sub-family D member 4-like isoform X1 [K05678; EC 7.6.2.8]
- 117422714: ATP-binding cassette sub-family D member 4-like isoform X1 [K05678; EC 7.6.2.8]
- 117421423: GTPase [K07588; EC 3.6.5.-]
- 117402025: peroxiredoxin-1 isoform X1 [K13279; EC 1.11.1.24]
- 117410636: peroxiredoxin-1 [K13279; EC 1.11.1.24]
- 117417424: peroxiredoxin-1 [K13279; EC 1.11.1.24]
- 117962298: peroxiredoxin-1-like isoform X1 [K13279; EC 1.11.1.24]
- lmbrd1 (117411540): probable lysosomal cobalamin transporter [K14617]
- mmachc (117416980): methylmalonic aciduria and homocystinuria type C protein homolog isoform X1 [K14618; EC 1.16.1.6, 2.5.1.151]
- 117427698: transcobalamin-2 [K14619]
- 117424337: THAP domain-containing protein 11-like [K23211]
- 117425507: THAP domain-containing protein 11-like [K23211]
- 117407773: transcobalamin-1-like [K25741]
- 117403152: methylmalonic aciduria and homocystinuria type D protein, mitochondrial-like [K26006]
- mmadhcb (117426306): methylmalonic aciduria and homocystinuria type D homolog, mitochondrial-like [K26006]

Name of this pathway: Cobalamin transport and metabolism - Acipenser ruthenus (sterlet)
KEGG pathway arut04980
Class: Organismal Systems > Digestive system
